Tetrahydrobiopterin metabolism in Pseudomonas aeruginosa MPAO1 P2
Subsystem of AGORA2 Pseudomonas aeruginosa MPAO1 P2, a genome-scale metabolic model of Pseudomonas aeruginosa MPAO1 P2, version 2.01. It holds 4 reactions and 6 genes.
Reactions are grouped by the subsystem they have in other AGORA2 strains.

1. GTP Cyclohydrolase I, EC 3.5.4.16
   GTP + H2O -> 7,8-dihydroneopterin 3-triphosphate(4-) + Formate + H+  (cytoplasm)
   Genes: O1Q_RS51255 or O1Q_RS55755 or O1Q_RS43595

2. Tetrahydrobiopterin-4A-Carbinolamine Dehydratase
   4a-hydroxytetrahydrobiopterin -> 6,7-dihydrobiopterin + H2O  (cytoplasm)
   Genes: O1Q_RS31090 or WP_003085898.1

3. 6, 7-Dihydropteridine Reductase, EC 1.5.1.34
   6,7-dihydrobiopterin + H+ + NADH -> NAD+ + 5,6,7,8-tetrahydrobiopterin  (cytoplasm)
   Genes: O1Q_RS35530

4. NADPH:6, 7-Dihydropteridine Oxidoreductase Ec:1.5.1.34
   6,7-dihydrobiopterin + H+ + NADPH -> NADP+ + 5,6,7,8-tetrahydrobiopterin  (cytoplasm)
   Genes: O1Q_RS35530

Genes: O1Q_RS35530, O1Q_RS51255, O1Q_RS55755, O1Q_RS43595, O1Q_RS31090, WP_003085898.1